Citrate cycle (TCA cycle) - Denitratisoma oestradiolicum
KEGG pathway doe00020
Organism: Denitratisoma oestradiolicum (Prokaryotes > Bacteria > Betaproteobacteria > Denitratisoma)
Projected from a reference pathway through KEGG orthologs, so not all of it need apply to this organism.
Class: Metabolism > Carbohydrate metabolism

The citrate cycle (TCA cycle, Krebs cycle) is an important aerobic pathway for the final steps of the oxidation of carbohydrates and fatty acids. The cycle starts with acetyl-CoA, the activated form of acetate, derived from glycolysis and pyruvate oxidation for carbohydrates and from beta oxidation of fatty acids. The two-carbon acetyl group in acetyl-CoA is transferred to the four-carbon compound of oxaloacetate to form the six-carbon compound of citrate. In a series of reactions two carbons in citrate are oxidized to CO2 and the reaction pathway supplies NADH for use in the oxidative phosphorylation and other metabolic processes. The pathway also supplies important precursor metabolites including 2-oxoglutarate. At the end of the cycle the remaining four-carbon part is transformed back to oxaloacetate. According to the genome sequence data, many organisms seem to lack genes for the full cycle, but contain genes for specific segments.

[Citrate cycle (TCA cycle, Krebs cycle) (module M00009, complete in this genome)]
1) Acetyl-CoA + Oxaloacetate <=> Citrate. Citrate + CoA <=> Acetyl-CoA + H2O + Oxaloacetate (R00351, EC 2.3.3.1). Catalysed by citrate synthase: gltA (DENOEST_2142).
2) Citrate <=> Isocitrate. Citrate <=> cis-Aconitate + H2O (R01325, EC 4.2.1.3). Catalysed by aconitate hydratase 2 / 2-methylisocitrate dehydratase: acnB (DENOEST_2151). Then: Isocitrate <=> cis-Aconitate + H2O (R01900, EC 4.2.1.3). Catalysed by aconitate hydratase 2 / 2-methylisocitrate dehydratase: acnB. Alternatively: Citrate <=> Isocitrate (R01324, EC 4.2.1.3). Catalysed by aconitate hydratase 2 / 2-methylisocitrate dehydratase: acnB.
3) Isocitrate => 2-Oxoglutarate. Isocitrate + NADP+ <=> Oxalosuccinate + NADPH + H+ (R01899, EC 1.1.1.42). Catalysed by isocitrate dehydrogenase: idh (DENOEST_0600), icd (DENOEST_0602). Then: Oxalosuccinate <=> 2-Oxoglutarate + CO2 (R00268, EC 1.1.1.42). Catalysed by isocitrate dehydrogenase: idh, icd. Alternatively: Isocitrate + NADP+ <=> 2-Oxoglutarate + CO2 + NADPH + H+ (R00267, EC 1.1.1.42). Catalysed by isocitrate dehydrogenase: idh, icd.
4) 2-Oxoglutarate + Enzyme N6-(lipoyl)lysine => [Dihydrolipoyllysine-residue succinyltransferase] S-succinyldihydrolipoyllysine. 2-Oxoglutarate + Thiamin diphosphate <=> 3-Carboxy-1-hydroxypropyl-ThPP + CO2 (R00621, EC 1.2.4.2). Catalysed by 2-oxoglutarate dehydrogenase E1 component: sucA (DENOEST_2141). Then: 3-Carboxy-1-hydroxypropyl-ThPP + Enzyme N6-(lipoyl)lysine <=> [Dihydrolipoyllysine-residue succinyltransferase] S-succinyldihydrolipoyllysine + Thiamin diphosphate (R03316, EC 1.2.4.2). Catalysed by 2-oxoglutarate dehydrogenase E1 component: sucA. Alternatively: 2-Oxoglutarate + Enzyme N6-(lipoyl)lysine <=> [Dihydrolipoyllysine-residue succinyltransferase] S-succinyldihydrolipoyllysine + CO2 (R01700, EC 1.2.4.2). Catalysed by 2-oxoglutarate dehydrogenase E1 component: sucA.
5) [Dihydrolipoyllysine-residue succinyltransferase] S-succinyldihydrolipoyllysine <=> Succinyl-CoA + Enzyme N6-(dihydrolipoyl)lysine. Succinyl-CoA + Enzyme N6-(dihydrolipoyl)lysine <=> CoA + [Dihydrolipoyllysine-residue succinyltransferase] S-succinyldihydrolipoyllysine (R02570, EC 2.3.1.61). Catalysed by 2-oxoglutarate dehydrogenase E2 component (dihydrolipoamide succinyltransferase): sucB (DENOEST_2140).
6) Enzyme N6-(dihydrolipoyl)lysine <=> Enzyme N6-(lipoyl)lysine. Enzyme N6-(dihydrolipoyl)lysine + NAD+ <=> Enzyme N6-(lipoyl)lysine + NADH + H+ (R07618, EC 1.8.1.4). Catalysed by dihydrolipoyl dehydrogenase: lpd (DENOEST_1535), odhL (DENOEST_2139).
  Alternative to steps 4-5: 2-Oxoglutarate <=> Succinyl-CoA. 2 Reduced ferredoxin + Succinyl-CoA + CO2 + 2 H+ <=> 2 Oxidized ferredoxin + 2-Oxoglutarate + CoA (R01197, EC 1.2.7.11, 1.2.7.3). Catalysed by 2-oxoglutarate/2-oxoacid ferredoxin oxidoreductase subunit alpha: korA (DENOEST_3559); 2-oxoglutarate/2-oxoacid ferredoxin oxidoreductase subunit beta: DENOEST_3560.
7) Succinyl-CoA <=> Succinate. ATP + Succinate + CoA <=> ADP + Orthophosphate + Succinyl-CoA (R00405, EC 6.2.1.5). Catalysed by succinyl-CoA synthetase alpha subunit: sucD (DENOEST_1540); succinyl-CoA synthetase beta subunit: sucC (DENOEST_1539).
8) Succinate <=> Fumarate. Quinone + Succinate <=> Hydroquinone + Fumarate (R02164, EC 1.3.5.1). Catalysed by succinate dehydrogenase flavoprotein subunit: sdhA (DENOEST_2145); succinate dehydrogenase iron-sulfur subunit: sdhB (DENOEST_2144); succinate dehydrogenase cytochrome b subunit: DENOEST_2147; succinate dehydrogenase membrane anchor subunit: DENOEST_2146.
9) Fumarate <=> (S)-Malate. (S)-Malate <=> Fumarate + H2O (R01082, EC 4.2.1.2). Catalysed by fumarate hydratase, class I: DENOEST_1470; fumarate hydratase, class II: fumC (DENOEST_2503).
10) (S)-Malate <=> Oxaloacetate. (S)-Malate + NAD+ <=> Oxaloacetate + NADH + H+ (R00342, EC 1.1.1.37). Catalysed by malate dehydrogenase: mdh (DENOEST_2149).

[Pyruvate oxidation, pyruvate => acetyl-CoA (module M00307, complete in this genome)]
1) Pyruvate + Thiamin diphosphate => 2-(alpha-Hydroxyethyl)thiamine diphosphate. Pyruvate + Thiamin diphosphate <=> 2-(alpha-Hydroxyethyl)thiamine diphosphate + CO2 (R00014, EC 1.2.4.1). Catalysed by pyruvate dehydrogenase E1 component: aceE (DENOEST_1532).
2) 2-(alpha-Hydroxyethyl)thiamine diphosphate + Enzyme N6-(lipoyl)lysine <=> [Dihydrolipoyllysine-residue acetyltransferase] S-acetyldihydrolipoyllysine + Thiamin diphosphate (R03270, EC 1.2.4.1). Catalysed by pyruvate dehydrogenase E1 component: aceE.
3) [Dihydrolipoyllysine-residue acetyltransferase] S-acetyldihydrolipoyllysine <=> Acetyl-CoA + Enzyme N6-(dihydrolipoyl)lysine. Acetyl-CoA + Enzyme N6-(dihydrolipoyl)lysine <=> CoA + [Dihydrolipoyllysine-residue acetyltransferase] S-acetyldihydrolipoyllysine (R02569, EC 2.3.1.12). Catalysed by pyruvate dehydrogenase E2 component (dihydrolipoyllysine-residue acetyltransferase): pdhB (DENOEST_1533).
  Alternative to steps 1-3: Pyruvate => Acetyl-CoA. Pyruvate + CoA + NAD+ <=> Acetyl-CoA + CO2 + NADH + H+ (R00209, EC 1.2.1.104). Catalysed by pyruvate dehydrogenase E1 component: aceE; dihydrolipoyl dehydrogenase: lpd, odhL; pyruvate dehydrogenase E2 component (dihydrolipoyllysine-residue acetyltransferase): pdhB. Alternatively: 2 Reduced ferredoxin + Acetyl-CoA + CO2 + 2 H+ <=> 2 Oxidized ferredoxin + Pyruvate + CoA (R01196, EC 1.2.7.1, 1.2.7.11). Catalysed by pyruvate ferredoxin oxidoreductase alpha subunit: porA (DENOEST_1530); pyruvate ferredoxin oxidoreductase beta subunit: porB (DENOEST_1529); pyruvate ferredoxin oxidoreductase gamma subunit: porC (DENOEST_1531); 2-oxoglutarate/2-oxoacid ferredoxin oxidoreductase subunit alpha: korA; 2-oxoglutarate/2-oxoacid ferredoxin oxidoreductase subunit beta: DENOEST_3560.
4) Enzyme N6-(dihydrolipoyl)lysine <=> Enzyme N6-(lipoyl)lysine. Reaction R07618 (lpd, odhL), as in step 6 of module M00009.

[Further reactions]
  Oxaloacetate => Phosphoenolpyruvate. GTP + Oxaloacetate <=> GDP + Phosphoenolpyruvate + CO2 (R00431, EC 4.1.1.32). Catalysed by phosphoenolpyruvate carboxykinase (GTP): pckG (DENOEST_3164).
  Oxaloacetate => Phosphoenolpyruvate. ITP + Oxaloacetate <=> IDP + Phosphoenolpyruvate + CO2 (R00726, EC 4.1.1.32). Catalysed by phosphoenolpyruvate carboxykinase (GTP): pckG.
  Pyruvate => Oxaloacetate. ATP + Pyruvate + HCO3- <=> ADP + Orthophosphate + Oxaloacetate (R00344, EC 6.4.1.1). Catalysed by pyruvate carboxylase: pyc (DENOEST_1261).

[Compounds on the reference map, across all species]
Pyruvate; Acetyl-CoA; 2-Oxoglutarate; Oxaloacetate; Succinate; Thiamin diphosphate; Phosphoenolpyruvate; Succinyl-CoA; Fumarate; (S)-Malate; Citrate; Isocitrate; cis-Aconitate; 2-(alpha-Hydroxyethyl)thiamine diphosphate; Oxalosuccinate; 3-Carboxy-1-hydroxypropyl-ThPP; Enzyme N6-(lipoyl)lysine; Enzyme N6-(dihydrolipoyl)lysine; [Dihydrolipoyllysine-residue succinyltransferase] S-succinyldihydrolipoyllysine; [Dihydrolipoyllysine-residue acetyltransferase] S-acetyldihydrolipoyllysine

[Modules complete in this genome]
  Citrate cycle, first carbon oxidation, oxaloacetate => 2-oxoglutarate (M00010)
  Citrate cycle, second carbon oxidation, 2-oxoglutarate => oxaloacetate (M00011)
  Gluconeogenesis, oxaloacetate => fructose-6P (M00003)
  Citrate cycle (TCA cycle, Krebs cycle) (M00009)
  Pyruvate oxidation, pyruvate => acetyl-CoA (M00307)

[Related pathways]
  Glycolysis / Gluconeogenesis; Ascorbate and aldarate metabolism; Fatty acid biosynthesis; Fatty acid degradation; Oxidative phosphorylation; Arginine biosynthesis; Alanine, aspartate and glutamate metabolism; Valine, leucine and isoleucine degradation; Tyrosine metabolism; D-Amino acid metabolism; Glyoxylate and dicarboxylate metabolism
